Organism: Gallaecimonas mangrovi HK-28, genome GCF_003367375.1 (Gammaproteobacteria); 6 of 8 orthologous groups of one pathway present.

- UbiE, Ubiquinone/menaquinone biosynthesis C-methylase UbiE/MenG (COG2226): DW350_RS03650 (WP_115717571.1, 247 aa), DW350_RS07120 (WP_115718200.1, 247 aa), DW350_RS09300 (WP_115718597.1, 245 aa), DW350_RS18155 (WP_115720291.1, 255 aa), DW350_RS18830 (WP_115720415.1, 249 aa)
- BioF, 7-keto-8-aminopelargonate synthetase (COG0156; EC 2.3.1.47): DW350_RS00705 (WP_115717020.1, 396 aa), DW350_RS09295 (WP_115718596.1, 362 aa)
  6-carboxyhexanoyl-[ACP] + L-alanine + H(+) = (8S)-8-amino-7-oxononanoate + holo-[ACP] + CO2
- BioA, Adenosylmethionine-8-amino-7-oxononanoate aminotransferase (COG0161; EC 2.6.1.62): DW350_RS09285 (WP_115720602.1, 421 aa), DW350_RS14115 (WP_226911326.1, 440 aa), DW350_RS14140 (WP_115719550.1, 455 aa)
  (8S)-8-amino-7-oxononanoate + S-adenosyl-L-methionine = S-adenosyl-4-methylsulfanyl-2-oxobutanoate + (7R,8S)-7,8-diammoniononanoate
- BioD, Dethiobiotin synthetase (COG0132; EC 6.3.3.3): DW350_RS09305 (WP_115718598.1, 212 aa)
  (7R,8S)-7,8-diammoniononanoate + CO2 + ATP = (4R,5S)-dethiobiotin + ADP + phosphate + 3 H(+)
- BioB, Biotin synthase (COG0502; EC 2.8.1.6): DW350_RS09290 (WP_115718595.1, 344 aa)
  (4R,5S)-dethiobiotin + (sulfur carrier)-SH + 2 reduced [2Fe-2S]-[ferredoxin] + 2 S-adenosyl-L-methionine = (sulfur carrier)-H + biotin + 2 5'-deoxyadenosine + 2 L-methionine + 2 oxidized [2Fe-2S]-[ferredoxin]
- BirA2, Biotin-protein ligase (COG0340; EC 6.3.4.15): DW350_RS01285 (WP_192954771.1, 324 aa)
  biotin + L-lysyl-[protein] + ATP = N(6)-biotinyl-L-lysyl-[protein] + AMP + diphosphate + H(+)
Not found in this genome: CypX (COG2124), BioW (COG1424)

Pathway or system: Biotin biosynthesis.
